Organism: Streptococcus downei MFe28. Proteins placed by automatic annotation (unreviewed entries).

Other members. Genes: efp (NCTC11391_00785, A0A380JFE1)

Pathway: polypeptide chain elongation (protein biosynthesis) in Streptococcus downei MFe28.
